Organism: Eucalyptus grandis
Source: MapMan bin assignment (MapMan 3, Phytozome 201)

Genes assigned to this bin (27):
- EUGRSUZ_B00750
- EUGRSUZ_B00758
- EUGRSUZ_B00759
- EUGRSUZ_B00761
- EUGRSUZ_B00768
- EUGRSUZ_B00770
- EUGRSUZ_B00779
- EUGRSUZ_B00789
- EUGRSUZ_B00797
- EUGRSUZ_B00805
- EUGRSUZ_B00832
- EUGRSUZ_B02846
- EUGRSUZ_F02098
- EUGRSUZ_F02100
- EUGRSUZ_F02102
- EUGRSUZ_F02104
- EUGRSUZ_F02108
- EUGRSUZ_F02518
- EUGRSUZ_F02804
- EUGRSUZ_K00437
- EUGRSUZ_K00542
- EUGRSUZ_L02746
- EUGRSUZ_L03193
- EUGRSUZ_L03194
- LOC104427061 (rust resistance kinase Lr10)
- LOC104434441 (PR5-like receptor kinase)
- LOC108957345 (LEAF RUST 10 DISEASE-RESISTANCE LOCUS RECEPTOR-LIKE PROTEIN KINASE-like 2.8)

MapMan bin: signalling > receptor kinases > wheat LRK10 like
Identifier: 30.2.20
Parent bin: signalling > receptor kinases
